Amino Acid Metabolism in Sulfurospirillum arcachonense DSM 9755
Subsystem of EMBL GEMs Sulfurospirillum arcachonense DSM 9755, a genome-scale metabolic model of Sulfurospirillum arcachonense DSM 9755. It holds 5 reactions and 6 genes.
The model file names no subsystems; reactions are grouped by the subsystem or pathway that their identifiers have in BiGG, VMH, KEGG or MetaCyc, so a group may be only a fragment of its pathway.

1. L-alanine dehydrogenase (ALAD_L), EC 1.4.1.1
   L-Alanine + H2O + Nicotinamide adenine dinucleotide => H+ + Nicotinamide adenine dinucleotide - reduced + Ammonium + Pyruvate  (cytosol)
   Genes: WP_024954473.1

2. Carboxyspermidine dehydrogenase (CSPMDDH), EC 1.5.1.43
   L-Aspartate 4-semialdehyde + H+ + Nicotinamide adenine dinucleotide phosphate - reduced + Putrescine => H2O + Nicotinamide adenine dinucleotide phosphate + Carboxyspermidine  (cytosol)
   Genes: WP_024955437.1

3. Carboxynorspermidine decarboxylase (CSPMDDC), EC 4.1.1.96
   H+ + Carboxyspermidine => CO2 + Spermidine  (cytosol)
   Genes: WP_024955432.1

4. PUTA3, EC 1.2.1.88
   L-Glutamate 5-semialdehyde + H2O + Nicotinamide adenine dinucleotide => L-Glutamate + 2 H+ + Nicotinamide adenine dinucleotide - reduced  (cytosol)
   Genes: WP_024955242.1

5. Ornithine transacetylase (ORNTAC), EC 2.3.1.35
   N2-Acetyl-L-ornithine + L-Glutamate <=> N-Acetyl-L-glutamate + Ornithine  (cytosol)
   Genes: WP_024953668.1 or WP_024953763.1